A KEGG organism pathway
Organism: Phaeoacremonium minimum (Eukaryotes > Fungi > Ascomycetes > Sordariomycetes)
Genes are placed on KEGG's reference pathway by orthology. The organism may not use every step.

## Reaction sequence 1
(1) Acetyl-CoA + Oxaloacetate <=> Citrate. Citrate + CoA <=> Acetyl-CoA + H2O + Oxaloacetate (R00351, EC 2.3.3.1, 2.3.3.5). Catalysed by citrate synthase: UCRPA7_4447; 2-methylcitrate synthase: UCRPA7_4800.
(2) Citrate <=> Isocitrate. Citrate <=> cis-Aconitate + H2O (R01325, EC 4.2.1.3). Catalysed by aconitate hydratase: UCRPA7_1912. Then: Isocitrate <=> cis-Aconitate + H2O (R01900, EC 4.2.1.3). Catalysed by aconitate hydratase: UCRPA7_1912. Alternatively: Citrate <=> Isocitrate (R01324, EC 4.2.1.3). Catalysed by aconitate hydratase: UCRPA7_1912.
(3) Isocitrate => 2-Oxoglutarate. Isocitrate + NADP+ <=> Oxalosuccinate + NADPH + H+ (R01899, EC 1.1.1.42). Catalysed by isocitrate dehydrogenase: UCRPA7_5861, UCRPA7_991. Then: Oxalosuccinate <=> 2-Oxoglutarate + CO2 (R00268, EC 1.1.1.42). Catalysed by isocitrate dehydrogenase: UCRPA7_5861, UCRPA7_991. Alternatively: Isocitrate + NADP+ <=> 2-Oxoglutarate + CO2 + NADPH + H+ (R00267, EC 1.1.1.42). Catalysed by isocitrate dehydrogenase: UCRPA7_5861, UCRPA7_991. Alternatively: Isocitrate + NAD+ <=> 2-Oxoglutarate + CO2 + NADH + H+ (R00709, EC 1.1.1.41). Catalysed by isocitrate dehydrogenase (NAD+): UCRPA7_234, UCRPA7_6824.
(4) 2-Oxoglutarate + Enzyme N6-(lipoyl)lysine => [Dihydrolipoyllysine-residue succinyltransferase] S-succinyldihydrolipoyllysine. 2-Oxoglutarate + Thiamin diphosphate <=> 3-Carboxy-1-hydroxypropyl-ThPP + CO2 (R00621, EC 1.2.4.2). Catalysed by 2-oxoglutarate dehydrogenase E1 component: UCRPA7_159. Then: 3-Carboxy-1-hydroxypropyl-ThPP + Enzyme N6-(lipoyl)lysine <=> [Dihydrolipoyllysine-residue succinyltransferase] S-succinyldihydrolipoyllysine + Thiamin diphosphate (R03316, EC 1.2.4.2). Catalysed by 2-oxoglutarate dehydrogenase E1 component: UCRPA7_159. Alternatively: 2-Oxoglutarate + Enzyme N6-(lipoyl)lysine <=> [Dihydrolipoyllysine-residue succinyltransferase] S-succinyldihydrolipoyllysine + CO2 (R01700, EC 1.2.4.2). Catalysed by 2-oxoglutarate dehydrogenase E1 component: UCRPA7_159.
(5) [Dihydrolipoyllysine-residue succinyltransferase] S-succinyldihydrolipoyllysine <=> Succinyl-CoA + Enzyme N6-(dihydrolipoyl)lysine. Succinyl-CoA + Enzyme N6-(dihydrolipoyl)lysine <=> CoA + [Dihydrolipoyllysine-residue succinyltransferase] S-succinyldihydrolipoyllysine (R02570, EC 2.3.1.61). Catalysed by 2-oxoglutarate dehydrogenase E2 component (dihydrolipoamide succinyltransferase): UCRPA7_1965.
(6) Enzyme N6-(dihydrolipoyl)lysine <=> Enzyme N6-(lipoyl)lysine. Enzyme N6-(dihydrolipoyl)lysine + NAD+ <=> Enzyme N6-(lipoyl)lysine + NADH + H+ (R07618, EC 1.8.1.4). Catalysed by dihydrolipoyl dehydrogenase: UCRPA7_1946.
(7) Succinyl-CoA <=> Succinate. GTP + Succinate + CoA <=> GDP + Orthophosphate + Succinyl-CoA (R00432, EC 6.2.1.4). Catalysed by succinyl-CoA synthetase alpha subunit: UCRPA7_5772, UCRPA7_7592; succinyl-CoA synthetase beta subunit: UCRPA7_908. Alternatively: ITP + Succinate + CoA <=> IDP + Orthophosphate + Succinyl-CoA (R00727, EC 6.2.1.4). Catalysed by succinyl-CoA synthetase alpha subunit: UCRPA7_5772, UCRPA7_7592; succinyl-CoA synthetase beta subunit: UCRPA7_908.
(8) Succinate <=> Fumarate. Quinone + Succinate <=> Hydroquinone + Fumarate (R02164, EC 1.3.5.1). Catalysed by succinate dehydrogenase (ubiquinone) flavoprotein subunit: UCRPA7_2410; succinate dehydrogenase (ubiquinone) iron-sulfur subunit: UCRPA7_7699; succinate dehydrogenase (ubiquinone) cytochrome b560 subunit: UCRPA7_3561; succinate dehydrogenase (ubiquinone) membrane anchor subunit: UCRPA7_6158.
(9) Fumarate <=> (S)-Malate. (S)-Malate <=> Fumarate + H2O (R01082, EC 4.2.1.2). Catalysed by fumarate hydratase, class II: UCRPA7_5414.
(10) (S)-Malate <=> Oxaloacetate. (S)-Malate + NAD+ <=> Oxaloacetate + NADH + H+ (R00342, EC 1.1.1.37). Catalysed by malate dehydrogenase: UCRPA7_1622, UCRPA7_711.

## Reaction sequence 2
(1) Pyruvate + Thiamin diphosphate => 2-(alpha-Hydroxyethyl)thiamine diphosphate. Pyruvate + Thiamin diphosphate <=> 2-(alpha-Hydroxyethyl)thiamine diphosphate + CO2 (R00014, EC 1.2.4.1). Catalysed by pyruvate dehydrogenase E1 component subunit alpha: UCRPA7_1424; pyruvate dehydrogenase E1 component subunit beta: UCRPA7_8730.
(2) 2-(alpha-Hydroxyethyl)thiamine diphosphate + Enzyme N6-(lipoyl)lysine <=> [Dihydrolipoyllysine-residue acetyltransferase] S-acetyldihydrolipoyllysine + Thiamin diphosphate (R03270, EC 1.2.4.1). Catalysed by pyruvate dehydrogenase E1 component subunit alpha: UCRPA7_1424; pyruvate dehydrogenase E1 component subunit beta: UCRPA7_8730.
(3) [Dihydrolipoyllysine-residue acetyltransferase] S-acetyldihydrolipoyllysine <=> Acetyl-CoA + Enzyme N6-(dihydrolipoyl)lysine. Acetyl-CoA + Enzyme N6-(dihydrolipoyl)lysine <=> CoA + [Dihydrolipoyllysine-residue acetyltransferase] S-acetyldihydrolipoyllysine (R02569, EC 2.3.1.12). Catalysed by pyruvate dehydrogenase E2 component (dihydrolipoyllysine-residue acetyltransferase): UCRPA7_702.
Alternative to steps 1-3: Pyruvate => Acetyl-CoA. Pyruvate + CoA + NAD+ <=> Acetyl-CoA + CO2 + NADH + H+ (R00209, EC 1.2.1.104). Catalysed by pyruvate dehydrogenase E1 component subunit alpha: UCRPA7_1424; pyruvate dehydrogenase E1 component subunit beta: UCRPA7_8730; dihydrolipoyl dehydrogenase: UCRPA7_1946; pyruvate dehydrogenase E2 component (dihydrolipoyllysine-residue acetyltransferase): UCRPA7_702.
(4) Enzyme N6-(dihydrolipoyl)lysine <=> Enzyme N6-(lipoyl)lysine. Reaction R07618 (UCRPA7_1946), as in step 6 of reaction sequence 1.

## Further reactions
Acetyl-CoA + Oxaloacetate <=> Citrate. ATP + Citrate + CoA <=> ADP + Orthophosphate + Acetyl-CoA + Oxaloacetate (R00352, EC 2.3.3.8). Catalysed by ATP citrate (pro-S)-lyase: UCRPA7_5144, UCRPA7_5145.
Oxaloacetate => Phosphoenolpyruvate. ATP + Oxaloacetate <=> ADP + Phosphoenolpyruvate + CO2 (R00341, EC 4.1.1.49). Catalysed by phosphoenolpyruvate carboxykinase (ATP): UCRPA7_2294.
Pyruvate => Oxaloacetate. ATP + Pyruvate + HCO3- <=> ADP + Orthophosphate + Oxaloacetate (R00344, EC 6.4.1.1). Catalysed by pyruvate carboxylase: UCRPA7_6672.

## Compounds on the reference map, across all species
Pyruvate; Acetyl-CoA; 2-Oxoglutarate; Oxaloacetate; Succinate; Thiamin diphosphate; Phosphoenolpyruvate; Succinyl-CoA; Fumarate; (S)-Malate; Citrate; Isocitrate; cis-Aconitate; 2-(alpha-Hydroxyethyl)thiamine diphosphate; Oxalosuccinate; 3-Carboxy-1-hydroxypropyl-ThPP; Enzyme N6-(lipoyl)lysine; Enzyme N6-(dihydrolipoyl)lysine; [Dihydrolipoyllysine-residue succinyltransferase] S-succinyldihydrolipoyllysine; [Dihydrolipoyllysine-residue acetyltransferase] S-acetyldihydrolipoyllysine

This pathway is Citrate cycle (TCA cycle) - Phaeoacremonium minimum.
KEGG pathway tmn00020
Class: Metabolism > Carbohydrate metabolism

The citrate cycle (TCA cycle, Krebs cycle) is an important aerobic pathway for the final steps of the oxidation of carbohydrates and fatty acids. The cycle starts with acetyl-CoA, the activated form of acetate, derived from glycolysis and pyruvate oxidation for carbohydrates and from beta oxidation of fatty acids. The two-carbon acetyl group in acetyl-CoA is transferred to the four-carbon compound of oxaloacetate to form the six-carbon compound of citrate. In a series of reactions two carbons in citrate are oxidized to CO2 and the reaction pathway supplies NADH for use in the oxidative phosphorylation and other metabolic processes. The pathway also supplies important precursor metabolites including 2-oxoglutarate. At the end of the cycle the remaining four-carbon part is transformed back to oxaloacetate. According to the genome sequence data, many organisms seem to lack genes for the full cycle, but contain genes for specific segments.

## Modules complete in this genome
Citrate cycle, first carbon oxidation, oxaloacetate => 2-oxoglutarate (M00010)
Citrate cycle, second carbon oxidation, 2-oxoglutarate => oxaloacetate (M00011)
Gluconeogenesis, oxaloacetate => fructose-6P (M00003)
Citrate cycle (TCA cycle, Krebs cycle) (M00009)
Pyruvate oxidation, pyruvate => acetyl-CoA (M00307)

## Related pathways
Glycolysis / Gluconeogenesis; Ascorbate and aldarate metabolism; Fatty acid biosynthesis; Fatty acid elongation; Fatty acid degradation; Oxidative phosphorylation; Arginine biosynthesis; Alanine, aspartate and glutamate metabolism; Valine, leucine and isoleucine degradation; Tyrosine metabolism; D-Amino acid metabolism; Glyoxylate and dicarboxylate metabolism
